2292441.3 (emmamglass/ProbioticsAndWomensHealth): D-Glutamine and D-glutamate metabolism
Organism: Paratractidigestivibacter faecalis
3 reactions and 4 genes.
The model file names no subsystems; reactions are grouped by the subsystem or pathway that their identifiers have in BiGG, VMH, KEGG or MetaCyc, so a group may be only a fragment of its pathway.
The model names genes by KEGG entries, such as ols:Olsu_1097. These are probably homologs, not this organism's own genes.

reaction | equation | compartment | EC | gene rule | PMID
rxn02286_c: UDP-N-acetylmuramate:L-alanine ligase (ADP-forming) | ATP + L-Alanine + UDP-MurNAc => UDP-N-acetylmuramoyl-L-alanine + ADP + Phosphate + H+ | cytosol | 6.3.2.8 | ols:Olsu_1097 or mfv:Mfer_0336 | -
rxn02008_c: UDP-N-acetylmuramoyl-L-alanine:D-glutamate ligase(ADP-forming) | D-Glutamate + UDP-N-acetylmuramoyl-L-alanine + ATP => UDP-N-acetylmuramoyl-L-alanyl-D-glutamate + ADP + Phosphate + H+ | cytosol | 6.3.2.9 | ols:Olsu_1100 | -
rxn00193_c: Glutamate Racemase | L-Glutamate <=> D-Glutamate | cytosol | 5.1.1.3 | ols:Olsu_0411 | -